Organism: Pseudothauera nasutitermitis. Proteins placed by automatic annotation (unreviewed entries).

Other members. Genes: nirB (E6C76_19235, A0A4S4APZ9)

Pathway: nitrate reduction (assimilation) (nitrogen metabolism) in Pseudothauera nasutitermitis.
